Regulon: Seita.4G257800 targets
Species: Setaria italica
Database: PlantRegMap
Method: promoter scan with the factor's binding motif, no further support

Genes with the motif in their promoter (1247):
Seita.1G007300 Seita.1G008800 Seita.1G009300 Seita.1G009800 Seita.1G011000 Seita.1G011200 Seita.1G019000 Seita.1G019900 Seita.1G023100 Seita.1G025100 Seita.1G025600 Seita.1G025700 Seita.1G027100 Seita.1G031900 Seita.1G036400 Seita.1G036700 Seita.1G038600 Seita.1G043500 Seita.1G050800 Seita.1G052600 Seita.1G053400 Seita.1G057900 Seita.1G062500 Seita.1G065000 Seita.1G066200
Seita.1G067800 Seita.1G068500 Seita.1G069200 Seita.1G070900 Seita.1G071200 Seita.1G072700 Seita.1G076200 Seita.1G080500 Seita.1G086800 Seita.1G090000 Seita.1G090600 Seita.1G097600 Seita.1G099000 Seita.1G099300 Seita.1G106900 Seita.1G107900 Seita.1G112300 Seita.1G117300 Seita.1G117700 Seita.1G122400 Seita.1G122800 Seita.1G123900 Seita.1G139000 Seita.1G139200 Seita.1G139500
Seita.1G142700 Seita.1G147100 Seita.1G150800 Seita.1G154500 Seita.1G154700 Seita.1G154800 Seita.1G154900 Seita.1G155100 Seita.1G156100 Seita.1G159000 Seita.1G164400 Seita.1G166400 Seita.1G172100 Seita.1G178400 Seita.1G180400 Seita.1G182600 Seita.1G186500 Seita.1G186700 Seita.1G188800 Seita.1G192400 Seita.1G193900 Seita.1G194400 Seita.1G196300 Seita.1G198600 Seita.1G200600
Seita.1G202600 Seita.1G207900 Seita.1G208500 Seita.1G219900 Seita.1G221400 Seita.1G224200 Seita.1G224400 Seita.1G226900 Seita.1G228900 Seita.1G232200 Seita.1G243200 Seita.1G248600 Seita.1G248900 Seita.1G249300 Seita.1G249400 Seita.1G252700 Seita.1G253200 Seita.1G255700 Seita.1G256600 Seita.1G265300 Seita.1G271200 Seita.1G274300 Seita.1G278700 Seita.1G279000 Seita.1G287200
Seita.1G288100 Seita.1G295300 Seita.1G296300 Seita.1G298700 Seita.1G299200 Seita.1G300800 Seita.1G307000 Seita.1G312200 Seita.1G315700 Seita.1G315900 Seita.1G316000 Seita.1G319600 Seita.1G320300 Seita.1G322200 Seita.1G327500 Seita.1G331500 Seita.1G332300 Seita.1G336600 Seita.1G337500 Seita.1G339500 Seita.1G340000 Seita.1G344300 Seita.1G344400 Seita.1G346300 Seita.1G346600
Seita.1G347900 Seita.1G355400 Seita.1G356500 Seita.1G361900 Seita.1G362300 Seita.1G372200 Seita.1G373800 Seita.1G375600 Seita.1G378000 Seita.2G000300 Seita.2G004100 Seita.2G008500 Seita.2G011800 Seita.2G011900 Seita.2G012700 Seita.2G013400 Seita.2G014400 Seita.2G021600 Seita.2G021800 Seita.2G026100 Seita.2G027900 Seita.2G028300 Seita.2G029500 Seita.2G030100 Seita.2G032000
Seita.2G035200 Seita.2G036000 Seita.2G036500 Seita.2G036800 Seita.2G037400 Seita.2G037600 Seita.2G039300 Seita.2G039500 Seita.2G043600 Seita.2G044700 Seita.2G046000 Seita.2G046100 Seita.2G046200 Seita.2G051400 Seita.2G058700 Seita.2G060900 Seita.2G061900 Seita.2G062200 Seita.2G064300 Seita.2G065100 Seita.2G069400 Seita.2G069500 Seita.2G071000 Seita.2G074100 Seita.2G074200
Seita.2G077800 Seita.2G086900 Seita.2G090000 Seita.2G090300 Seita.2G092300 Seita.2G094100 Seita.2G096700 Seita.2G099800 Seita.2G099900 Seita.2G100400 Seita.2G106000 Seita.2G106200 Seita.2G106800 Seita.2G107100 Seita.2G108500 Seita.2G109200 Seita.2G111400 Seita.2G111600 Seita.2G114300 Seita.2G120800 Seita.2G123900 Seita.2G125000 Seita.2G130100 Seita.2G132600 Seita.2G132800
Seita.2G133800 Seita.2G135600 Seita.2G138800 Seita.2G146400 Seita.2G149000 Seita.2G150300 Seita.2G154200 Seita.2G156400 Seita.2G158300 Seita.2G159500 Seita.2G162900 Seita.2G163000 Seita.2G165800 Seita.2G166900 Seita.2G168500 Seita.2G168600 Seita.2G169200 Seita.2G170200 Seita.2G171600 Seita.2G174600 Seita.2G180300 Seita.2G181100 Seita.2G181500 Seita.2G183700 Seita.2G185200
Seita.2G187100 Seita.2G192700 Seita.2G195700 Seita.2G197000 Seita.2G201700 Seita.2G203000 Seita.2G203200 Seita.2G205200 Seita.2G207800 Seita.2G210500 Seita.2G210600 Seita.2G212200 Seita.2G212300 Seita.2G214500 Seita.2G224400 Seita.2G229900 Seita.2G230000 Seita.2G232800 Seita.2G234600 Seita.2G242300 Seita.2G245900 Seita.2G247700 Seita.2G251200 Seita.2G257800 Seita.2G258800
Seita.2G259500 Seita.2G260700 Seita.2G265300 Seita.2G265500 Seita.2G270800 Seita.2G271400 Seita.2G271900 Seita.2G275000 Seita.2G281400 Seita.2G281600 Seita.2G282300 Seita.2G291800 Seita.2G298500 Seita.2G302300 Seita.2G304300 Seita.2G306500 Seita.2G308700 Seita.2G309300 Seita.2G310000 Seita.2G310600 Seita.2G310800 Seita.2G313000 Seita.2G313200 Seita.2G314100 Seita.2G317900
Seita.2G322100 Seita.2G322900 Seita.2G325100 Seita.2G325200 Seita.2G326300 Seita.2G328200 Seita.2G334000 Seita.2G334800 Seita.2G342700 Seita.2G345400 Seita.2G346100 Seita.2G351600 Seita.2G353100 Seita.2G353800 Seita.2G367600 Seita.2G368300 Seita.2G370900 Seita.2G373800 Seita.2G374200 Seita.2G375600 Seita.2G375900 Seita.2G376500 Seita.2G380100 Seita.2G381100 Seita.2G382900
Seita.2G384900 Seita.2G392200 Seita.2G393900 Seita.2G397700 Seita.2G398000 Seita.2G399400 Seita.2G401000 Seita.2G404900 Seita.2G411500 Seita.2G413600 Seita.2G426400 Seita.2G430000 Seita.2G431800 Seita.2G433500 Seita.2G434200 Seita.2G438000 Seita.2G444000 Seita.2G445300 Seita.2G445400 Seita.2G445500 Seita.3G001000 Seita.3G007300 Seita.3G013300 Seita.3G018100 Seita.3G020500
Seita.3G021100 Seita.3G032700 Seita.3G036300 Seita.3G039600 Seita.3G040300 Seita.3G043700 Seita.3G047700 Seita.3G056300 Seita.3G056400 Seita.3G057000 Seita.3G065300 Seita.3G068000 Seita.3G070200 Seita.3G075300 Seita.3G075800 Seita.3G079200 Seita.3G080800 Seita.3G083600 Seita.3G085500 Seita.3G089800 Seita.3G090500 Seita.3G095100 Seita.3G110100 Seita.3G110400 Seita.3G110500
Seita.3G110800 Seita.3G113100 Seita.3G117100 Seita.3G122300 Seita.3G123800 Seita.3G125000 Seita.3G133300 Seita.3G133800 Seita.3G136000 Seita.3G136300 Seita.3G138800 Seita.3G140600 Seita.3G144700 Seita.3G145600 Seita.3G147200 Seita.3G150400 Seita.3G150600 Seita.3G150800 Seita.3G155200 Seita.3G158300 Seita.3G164000 Seita.3G164300 Seita.3G168500 Seita.3G171300 Seita.3G172400
Seita.3G176800 Seita.3G180800 Seita.3G183000 Seita.3G193500 Seita.3G193900 Seita.3G198900 Seita.3G199100 Seita.3G200300 Seita.3G200400 Seita.3G208700 Seita.3G210100 Seita.3G210300 Seita.3G210500 Seita.3G213500 Seita.3G213900 Seita.3G219100 Seita.3G225600 Seita.3G231700 Seita.3G232100 Seita.3G235400 Seita.3G239500 Seita.3G243900 Seita.3G244000 Seita.3G247600 Seita.3G248700
Seita.3G249600 Seita.3G250600 Seita.3G251300 Seita.3G257500 Seita.3G260300 Seita.3G261600 Seita.3G265100 Seita.3G268100 Seita.3G268900 Seita.3G275300 Seita.3G280300 Seita.3G284000 Seita.3G284500 Seita.3G287500 Seita.3G290100 Seita.3G295100 Seita.3G295400 Seita.3G296200 Seita.3G298000 Seita.3G300500 Seita.3G307200 Seita.3G314000 Seita.3G322600 Seita.3G327300 Seita.3G327700
Seita.3G328700 Seita.3G331300 Seita.3G336600 Seita.3G338200 Seita.3G340700 Seita.3G341600 Seita.3G343700 Seita.3G344700 Seita.3G347400 Seita.3G348600 Seita.3G350000 Seita.3G351500 Seita.3G356300 Seita.3G356500 Seita.3G358800 Seita.3G360400 Seita.3G361700 Seita.3G361900 Seita.3G364900 Seita.3G365100 Seita.3G366600 Seita.3G369100 Seita.3G370400 Seita.3G371000 Seita.3G372100
Seita.3G375200 Seita.3G375300 Seita.3G376800 Seita.3G378600 Seita.3G382200 Seita.3G382300 Seita.3G383700 Seita.3G384400 Seita.3G385200 Seita.3G389900 Seita.3G394500 Seita.3G394900 Seita.3G396900 Seita.3G400000 Seita.3G403600 Seita.3G404900 Seita.3G406600 Seita.4G006100 Seita.4G010100 Seita.4G013000 Seita.4G013100 Seita.4G014600 Seita.4G018900 Seita.4G019400 Seita.4G025300
Seita.4G025700 Seita.4G025900 Seita.4G026100 Seita.4G033700 Seita.4G034300 Seita.4G043900 Seita.4G046000 Seita.4G047700 Seita.4G048400 Seita.4G051400 Seita.4G055600 Seita.4G056400 Seita.4G056800 Seita.4G060400 Seita.4G066100 Seita.4G071800 Seita.4G071900 Seita.4G073400 Seita.4G078800 Seita.4G081100 Seita.4G084100 Seita.4G085000 Seita.4G093700 Seita.4G095500 Seita.4G099600
Seita.4G101300 Seita.4G101700 Seita.4G103200 Seita.4G107400 Seita.4G116400 Seita.4G117100 Seita.4G120000 Seita.4G125700 Seita.4G129500 Seita.4G139100 Seita.4G141000 Seita.4G146000 Seita.4G149900 Seita.4G151300 Seita.4G153900 Seita.4G161600 Seita.4G161700 Seita.4G162400 Seita.4G164900 Seita.4G165400 Seita.4G170800 Seita.4G174500 Seita.4G182300 Seita.4G183900 Seita.4G185500
Seita.4G193600 Seita.4G195000 Seita.4G202900 Seita.4G209100 Seita.4G209200 Seita.4G210600 Seita.4G221000 Seita.4G222200 Seita.4G233300 Seita.4G234300 Seita.4G235500 Seita.4G236300 Seita.4G236500 Seita.4G238600 Seita.4G239500 Seita.4G240600 Seita.4G244100 Seita.4G247000 Seita.4G253000 Seita.4G255300 Seita.4G258600 Seita.4G259000 Seita.4G267200 Seita.4G270500 Seita.4G273100
Seita.4G285900 Seita.4G287300 Seita.4G287900 Seita.4G288000 Seita.4G289100 Seita.4G289400 Seita.4G292500 Seita.5G001800 Seita.5G002600 Seita.5G002900 Seita.5G004300 Seita.5G005800 Seita.5G008500 Seita.5G017300 Seita.5G019300 Seita.5G024300 Seita.5G025100 Seita.5G025700 Seita.5G026700 Seita.5G029500 Seita.5G030000 Seita.5G030300 Seita.5G033800 Seita.5G044300 Seita.5G044800
Seita.5G047000 Seita.5G047600 Seita.5G048100 Seita.5G060500 Seita.5G061400 Seita.5G062600 Seita.5G064400 Seita.5G068700 Seita.5G068800 Seita.5G073400 Seita.5G075900 Seita.5G081500 Seita.5G081600 Seita.5G082400 Seita.5G085600 Seita.5G086400 Seita.5G090300 Seita.5G093000 Seita.5G098000 Seita.5G100900 Seita.5G102500 Seita.5G106300 Seita.5G113100 Seita.5G115200 Seita.5G120500
Seita.5G123600 Seita.5G127400 Seita.5G127900 Seita.5G128200 Seita.5G128900 Seita.5G130000 Seita.5G131500 Seita.5G142600 Seita.5G142900 Seita.5G149800 Seita.5G150800 Seita.5G154800 Seita.5G156800 Seita.5G160600 Seita.5G160800 Seita.5G161900 Seita.5G163100 Seita.5G167400 Seita.5G169300 Seita.5G169500 Seita.5G172100 Seita.5G182000 Seita.5G184600 Seita.5G188200 Seita.5G189200
Seita.5G197000 Seita.5G197500 Seita.5G197700 Seita.5G198200 Seita.5G204100 Seita.5G206500 Seita.5G207000 Seita.5G207700 Seita.5G213100 Seita.5G214700 Seita.5G219000 Seita.5G223900 Seita.5G229500 Seita.5G230400 Seita.5G230700 Seita.5G231200 Seita.5G234600 Seita.5G236300 Seita.5G236700 Seita.5G238000 Seita.5G240200 Seita.5G240900 Seita.5G243000 Seita.5G243700 Seita.5G246200
Seita.5G253000 Seita.5G259900 Seita.5G266900 Seita.5G272000 Seita.5G274200 Seita.5G274400 Seita.5G283600 Seita.5G283900 Seita.5G284300 Seita.5G284600 Seita.5G285500 Seita.5G287000 Seita.5G287100 Seita.5G288700 Seita.5G290200 Seita.5G291600 Seita.5G298400 Seita.5G301700 Seita.5G304800 Seita.5G307000 Seita.5G308600 Seita.5G310900 Seita.5G315300 Seita.5G325100 Seita.5G328900
Seita.5G331100 Seita.5G334400 Seita.5G336900 Seita.5G338400 Seita.5G340700 Seita.5G342800 Seita.5G346600 Seita.5G348300 Seita.5G350600 Seita.5G354900 Seita.5G356100 Seita.5G357600 Seita.5G361300 Seita.5G362300 Seita.5G364300 Seita.5G367600 Seita.5G368200 Seita.5G369900 Seita.5G370400 Seita.5G372300 Seita.5G379300 Seita.5G384100 Seita.5G392800 Seita.5G396700 Seita.5G397300
Seita.5G398000 Seita.5G398100 Seita.5G398300 Seita.5G400400 Seita.5G403600 Seita.5G407300 Seita.5G409100 Seita.5G413700 Seita.5G415100 Seita.5G416200 Seita.5G417800 Seita.5G417900 Seita.5G427100 Seita.5G427200 Seita.5G427300 Seita.5G428000 Seita.5G430800 Seita.5G430900 Seita.5G435900 Seita.5G438600 Seita.5G444900 Seita.5G455400 Seita.5G459300 Seita.5G461800 Seita.5G462200
Seita.5G466600 Seita.5G466700 Seita.5G470400 Seita.6G001400 Seita.6G003300 Seita.6G004000 Seita.6G004100 Seita.6G011700 Seita.6G012000 Seita.6G013900 Seita.6G014100 Seita.6G018300 Seita.6G019800 Seita.6G023100 Seita.6G025300 Seita.6G027800 Seita.6G027900 Seita.6G032100 Seita.6G032300 Seita.6G033800 Seita.6G036900 Seita.6G045200 Seita.6G047500 Seita.6G049900 Seita.6G050500
Seita.6G056800 Seita.6G060300 Seita.6G061300 Seita.6G066600 Seita.6G069200 Seita.6G072100 Seita.6G073300 Seita.6G073800 Seita.6G074800 Seita.6G076300 Seita.6G077100 Seita.6G077400 Seita.6G081200 Seita.6G082500 Seita.6G084900 Seita.6G085300 Seita.6G086000 Seita.6G088700 Seita.6G089100 Seita.6G096900 Seita.6G099500 Seita.6G100500 Seita.6G101600 Seita.6G101900 Seita.6G102800
Seita.6G103900 Seita.6G107200 Seita.6G108100 Seita.6G111400 Seita.6G113400 Seita.6G115700 Seita.6G118300 Seita.6G121800 Seita.6G125100 Seita.6G128400 Seita.6G128500 Seita.6G132500 Seita.6G133300 Seita.6G134000 Seita.6G134900 Seita.6G136900 Seita.6G140900 Seita.6G141400 Seita.6G142400 Seita.6G142500 Seita.6G145900 Seita.6G153200 Seita.6G155000 Seita.6G155400 Seita.6G159400
Seita.6G160700 Seita.6G161000 Seita.6G162000 Seita.6G169500 Seita.6G170400 Seita.6G175700 Seita.6G176700 Seita.6G178500 Seita.6G186000 Seita.6G186300 Seita.6G188200 Seita.6G189100 Seita.6G197300 Seita.6G197600 Seita.6G203900 Seita.6G208500 Seita.6G209900 Seita.6G212700 Seita.6G215100 Seita.6G216800 Seita.6G217500 Seita.6G220600 Seita.6G225300 Seita.6G225400 Seita.6G227200
Seita.6G227800 Seita.6G229500 Seita.6G230900 Seita.6G232400 Seita.6G241200 Seita.6G243400 Seita.6G243700 Seita.6G248600 Seita.6G252200 Seita.7G007900 Seita.7G009000 Seita.7G017500 Seita.7G022800 Seita.7G022900 Seita.7G025500 Seita.7G026500 Seita.7G029400 Seita.7G033300 Seita.7G037700 Seita.7G042200 Seita.7G042500 Seita.7G042900 Seita.7G047400 Seita.7G048100 Seita.7G050500
Seita.7G055000 Seita.7G063400 Seita.7G064200 Seita.7G064500 Seita.7G068600 Seita.7G069900 Seita.7G070800 Seita.7G075400 Seita.7G075900 Seita.7G079200 Seita.7G086100 Seita.7G087500 Seita.7G088600 Seita.7G089100 Seita.7G101300 Seita.7G106300 Seita.7G111000 Seita.7G112800 Seita.7G114900 Seita.7G117700 Seita.7G119000 Seita.7G121600 Seita.7G124700 Seita.7G133100 Seita.7G138000
Seita.7G140600 Seita.7G145500 Seita.7G148800 Seita.7G148900 Seita.7G149600 Seita.7G153000 Seita.7G162800 Seita.7G163200 Seita.7G170500 Seita.7G172600 Seita.7G173300 Seita.7G180700 Seita.7G182000 Seita.7G183000 Seita.7G184900 Seita.7G186800 Seita.7G194900 Seita.7G201500 Seita.7G202000 Seita.7G205800 Seita.7G207100 Seita.7G207800 Seita.7G209300 Seita.7G213900 Seita.7G215000
Seita.7G217200 Seita.7G219200 Seita.7G224700 Seita.7G235300 Seita.7G236100 Seita.7G236800 Seita.7G239100 Seita.7G239300 Seita.7G239400 Seita.7G241700 Seita.7G244000 Seita.7G244300 Seita.7G245600 Seita.7G246700 Seita.7G250400 Seita.7G252600 Seita.7G256100 Seita.7G259500 Seita.7G259600 Seita.7G264000 Seita.7G265200 Seita.7G267400 Seita.7G267800 Seita.7G268100 Seita.7G272000
Seita.7G274800 Seita.7G276200 Seita.7G278300 Seita.7G280700 Seita.7G282200 Seita.7G286000 Seita.7G289500 Seita.7G289900 Seita.7G294000 Seita.7G296700 Seita.7G296800 Seita.7G298400 Seita.7G300100 Seita.7G300600 Seita.7G300700 Seita.7G308400 Seita.7G317100 Seita.7G321600 Seita.7G324000 Seita.7G324400 Seita.7G332800 Seita.8G004400 Seita.8G009100 Seita.8G010400 Seita.8G010800
Seita.8G011900 Seita.8G015300 Seita.8G018900 Seita.8G019000 Seita.8G019100 Seita.8G020000 Seita.8G021200 Seita.8G026600 Seita.8G030300 Seita.8G040500 Seita.8G041300 Seita.8G045700 Seita.8G048200 Seita.8G049300 Seita.8G051900 Seita.8G052100 Seita.8G052500 Seita.8G056200 Seita.8G056800 Seita.8G065100 Seita.8G070100 Seita.8G071800 Seita.8G077700 Seita.8G080000 Seita.8G081500
Seita.8G082900 Seita.8G083400 Seita.8G094600 Seita.8G097300 Seita.8G106000 Seita.8G109500 Seita.8G111000 Seita.8G111200 Seita.8G122000 Seita.8G123000 Seita.8G127800 Seita.8G132400 Seita.8G135000 Seita.8G138000 Seita.8G141200 Seita.8G144700 Seita.8G147500 Seita.8G156100 Seita.8G157000 Seita.8G157200 Seita.8G157400 Seita.8G158500 Seita.8G160400 Seita.8G161500 Seita.8G164300
Seita.8G169200 Seita.8G169300 Seita.8G169900 Seita.8G171400 Seita.8G176300 Seita.8G177000 Seita.8G177300 Seita.8G183700 Seita.8G185100 Seita.8G185700 Seita.8G186100 Seita.8G195900 Seita.8G196500 Seita.8G196600 Seita.8G197300 Seita.8G202400 Seita.8G208600 Seita.8G215100 Seita.8G230000 Seita.8G232400 Seita.8G237900 Seita.8G244900 Seita.8G249600 Seita.8G250000 Seita.9G000600
Seita.9G000800 Seita.9G001100 Seita.9G001800 Seita.9G009400 Seita.9G010300 Seita.9G010700 Seita.9G011000 Seita.9G012200 Seita.9G015400 Seita.9G022700 Seita.9G027900 Seita.9G028000 Seita.9G028500 Seita.9G028700 Seita.9G031700 Seita.9G032600 Seita.9G035600 Seita.9G038500 Seita.9G038900 Seita.9G039700 Seita.9G039800 Seita.9G041700 Seita.9G043300 Seita.9G044600 Seita.9G049400
Seita.9G053000 Seita.9G053200 Seita.9G053900 Seita.9G055500 Seita.9G058900 Seita.9G059400 Seita.9G059500 Seita.9G059900 Seita.9G062800 Seita.9G063000 Seita.9G071100 Seita.9G073400 Seita.9G079000 Seita.9G084500 Seita.9G084800 Seita.9G088100 Seita.9G092800 Seita.9G096100 Seita.9G097200 Seita.9G097700 Seita.9G101900 Seita.9G110500 Seita.9G111600 Seita.9G113300 Seita.9G113400
Seita.9G117100 Seita.9G118300 Seita.9G125800 Seita.9G132700 Seita.9G132900 Seita.9G135400 Seita.9G136300 Seita.9G136500 Seita.9G136800 Seita.9G137100 Seita.9G139300 Seita.9G146000 Seita.9G149000 Seita.9G149800 Seita.9G150100 Seita.9G152900 Seita.9G154600 Seita.9G158600 Seita.9G158800 Seita.9G160100 Seita.9G163100 Seita.9G164000 Seita.9G166000 Seita.9G169800 Seita.9G173200
Seita.9G177300 Seita.9G182300 Seita.9G184000 Seita.9G185400 Seita.9G185800 Seita.9G185900 Seita.9G186100 Seita.9G187600 Seita.9G189100 Seita.9G192600 Seita.9G193200 Seita.9G193400 Seita.9G197200 Seita.9G199400 Seita.9G204200 Seita.9G205000 Seita.9G215600 Seita.9G217000 Seita.9G217600 Seita.9G226500 Seita.9G229700 Seita.9G233100 Seita.9G236600 Seita.9G238700 Seita.9G244900
Seita.9G246200 Seita.9G247300 Seita.9G249700 Seita.9G251500 Seita.9G253300 Seita.9G256100 Seita.9G256800 Seita.9G257000 Seita.9G258100 Seita.9G259800 Seita.9G261500 Seita.9G264600 Seita.9G269700 Seita.9G270400 Seita.9G271600 Seita.9G271700 Seita.9G273900 Seita.9G279500 Seita.9G283200 Seita.9G289200 Seita.9G291800 Seita.9G292200 Seita.9G298500 Seita.9G300200 Seita.9G301300
Seita.9G307300 Seita.9G309500 Seita.9G310300 Seita.9G310800 Seita.9G311900 Seita.9G312300 Seita.9G320600 Seita.9G327300 Seita.9G328100 Seita.9G341900 Seita.9G342800 Seita.9G349700 Seita.9G351500 Seita.9G354100 Seita.9G357100 Seita.9G359000 Seita.9G360800 Seita.9G362400 Seita.9G363900 Seita.9G364100 Seita.9G369000 Seita.9G373000 Seita.9G373400 Seita.9G373700 Seita.9G374100
Seita.9G374700 Seita.9G376100 Seita.9G378900 Seita.9G380200 Seita.9G381400 Seita.9G389400 Seita.9G394000 Seita.9G394600 Seita.9G402900 Seita.9G404000 Seita.9G407400 Seita.9G412200 Seita.9G412700 Seita.9G415700 Seita.9G417400 Seita.9G427800 Seita.9G430900 Seita.9G431200 Seita.9G431500 Seita.9G433400 Seita.9G434700 Seita.9G434800 Seita.9G436700 Seita.9G439200 Seita.9G446100
Seita.9G449200 Seita.9G450800 Seita.9G456700 Seita.9G467300 Seita.9G470300 Seita.9G475700 Seita.9G480800 Seita.9G486000 Seita.9G488600 Seita.9G490700 Seita.9G495200 Seita.9G496200 Seita.9G499000 Seita.9G510000 Seita.9G512500 Seita.9G514300 Seita.9G523200 Seita.9G529500 Seita.9G532000 Seita.9G543300 Seita.9G547500 Seita.9G547600 Seita.9G552300 Seita.9G554600 Seita.9G554800
Seita.9G560200 Seita.9G560400 Seita.9G560700 Seita.9G568400 Seita.9G568600 Seita.9G569500 Seita.9G569600 Seita.9G569700 Seita.9G574800 Seita.9G577600 Seita.9G579100 Seita.9G580600 Seita.J001100 Seita.J001800 Seita.J002400 Seita.J002600 Seita.J004200 Seita.J013000 Seita.J021300 Seita.J023400 Seita.J024700 Seita.J030400
